Organism: Habrobracon hebetor. Proteins placed by automatic annotation (unreviewed entries).

Member: cytochrome-c oxidase (EC 7.1.1.9). Genes: COI (A0A3Q8RTC6), COXI (A0A455LAU2), COX1 (A0A4D6FER4)
  4 Fe(II)-[cytochrome c] + O2 + 8 H(+)(in) = 4 Fe(III)-[cytochrome c] + 2 H2O + 4 H(+)(out) [RHEA:11436]

Pathway: oxidative phosphorylation (energy metabolism) in Habrobracon hebetor.
